Organism: Acinetobacter calcoaceticus. Proteins placed by automatic annotation (unreviewed entries).

Sub-pathway: L-seryl-tRNA(Sec) from L-serine and tRNA(Sec)
Step 1 of 1: serine--tRNA ligase (EC 6.1.1.11). Genes: serS (EC844_10249, A0A4R1Y3T4)
  tRNA(Ser) + L-serine + ATP = L-seryl-tRNA(Ser) + AMP + diphosphate + H(+) [RHEA:12292]
  tRNA(Sec) + L-serine + ATP = L-seryl-tRNA(Sec) + AMP + diphosphate + H(+) [RHEA:42580]

Pathway: selenocysteinyl-tRNA(Sec) biosynthesis (aminoacyl-trna biosynthesis) in Acinetobacter calcoaceticus.
